Organism: Galdieria sulphuraria

Inferred computationally, by protein orthology, from the curated rice pathway; names of forms and residue numbers follow that pathway's proteins.

Steps:

1. ethanolamine+ATP->phosphoryl-ethanolamine+ADP
Equation: ETA + ATP => PETA + ADP
Takes place in: cytosol
Catalysed by: Gasu_18300, ethanolamine kinase activity (EC 2.7.1.82)
Where:
  ETA = ethanolaminium(1+)
  PETA = O-phosphoethanolamine

Genes (1): Gasu_18300

Pathway: Choline biosynthesis I
Plant Reactome R-GSU-1119556; GO: choline biosynthetic process (GO:0042425)

Parent pathway: Fatty acid and lipid metabolism